A KEGG organism pathway
Organism: Corynebacterium camporealensis (Prokaryotes > Bacteria > Actinomycetota > Corynebacterium)
Projected from a reference pathway through KEGG orthologs, so not all of it need apply to this organism.

[Genes]
- ddl (UL81_05405): D-alanine--D-alanine ligase [K01921; EC 6.3.2.4]
- alr (UL81_02090): alanine racemase [K01775; EC 5.1.1.1]
- murF (UL81_07830): UDP-N-acetylmuramoyl-tripeptide--D-alanyl-D-alanine ligase [K01929; EC 6.3.2.10]
- mraY (UL81_07825): Phospho-N-acetylmuramoyl-pentapeptide-transferase [K01000; EC 2.7.8.13]
- murG (UL81_07810): UDP-N-acetylglucosamine-N-acetylmuramylpentapeptide N-acetylglucosamine transferase [K02563; EC 2.4.1.227]

The pathway described above: Vancomycin resistance - Corynebacterium camporealensis
KEGG pathway ccj01502
Class: Human Diseases > Drug resistance: antimicrobial
